Organism: Bacillus infantis NRRL B-14911. Proteins placed by automatic annotation (unreviewed entries).

Member: aldose 1-epimerase (EC 5.1.3.3). Genes: N288_02145 (U5L6M0)
  alpha-D-glucose = beta-D-glucose [RHEA:10264]

Pathway: hexose metabolism (carbohydrate metabolism) in Bacillus infantis NRRL B-14911.
